Chorismate biosynthesis in Alteromonas portus

Class: Metabolic intermediate biosynthesis. Proteins placed by automatic annotation (unreviewed entries).

Sub-pathway: chorismate from D-erythrose 4-phosphate and phosphoenolpyruvate
Step 1 of 7: 3-deoxy-7-phosphoheptulonate synthase (EC 2.5.1.54). Genes: E5672_03415 (A0A4U0ZP07)
  D-erythrose 4-phosphate + phosphoenolpyruvate + H2O = 7-phospho-2-dehydro-3-deoxy-D-arabino-heptonate + phosphate [RHEA:14717]
Step 2 of 7: 3-dehydroquinate synthase (EC 4.2.3.4). Genes: aroB (E5672_18340, A0A4U0ZDA8)
  7-phospho-2-dehydro-3-deoxy-D-arabino-heptonate = 3-dehydroquinate + phosphate [RHEA:21968]
Step 3 of 7: 3-dehydroquinate dehydratase (EC 4.2.1.10). Genes: aroQ (E5672_12735, A0A4U0ZFN7)
  3-dehydroquinate = 3-dehydroshikimate + H2O [RHEA:21096]
Step 4 of 7: shikimate dehydrogenase (NADP(+)) (EC 1.1.1.25). Genes: aroE (E5672_11665, A0A4U0Z9U3)
  shikimate + NADP(+) = 3-dehydroshikimate + NADPH + H(+) [RHEA:17737]
Step 5 of 7: shikimate kinase (EC 2.7.1.71). Genes: aroK (E5672_18335, A0A4U0ZGP0)
  shikimate + ATP = 3-phosphoshikimate + ADP + H(+) [RHEA:13121]
Step 6 of 7: 3-phosphoshikimate 1-carboxyvinyltransferase (EC 2.5.1.19). Genes: aroA (E5672_07815, A0A4U0ZKQ7)
  3-phosphoshikimate + phosphoenolpyruvate = 5-O-(1-carboxyvinyl)-3-phosphoshikimate + phosphate [RHEA:21256]
Step 7 of 7: chorismate synthase (EC 4.2.3.5). Genes: aroC (E5672_02990, A0A4U0ZJM8)
  5-O-(1-carboxyvinyl)-3-phosphoshikimate = chorismate + phosphate [RHEA:21020]
